Protein glycosylation in Phormidium nigroviride PCC 7112

Class: Protein modification. Proteins placed by automatic annotation (unreviewed entries).

Other members. Genes: Osc7112_2923 (K9VGU5)
